One subsystem of Sporosarcina_sp__MAG_02__testmultiplegenomes_RAST_fbamodel_SEED_model (TheMEMOLab/SalmonMicrobialGenomeAtlas_SMGA), a genome-scale metabolic model of Sporosarcina sp.: 7 reactions and 11 genes.
The model file names no subsystems; reactions are grouped by the subsystem or pathway that their identifiers have in BiGG, VMH, KEGG or MetaCyc, so a group may be only a fragment of its pathway.

1. isocitrate glyoxylate lyase succinate forming, EC 4.1.3.1
   Isocitrate -> Succinate + Glyoxalate  (cytosol_0)
   Genes: Sporosarcina_sp._MAG_02__testmultiplegenomes.RAST.CDS.2724

2. hydrogen-peroxide:hydrogen-peroxide oxidoreductase, EC 1.11.1.21, 1.11.1.6
   2 H2O + O2 -> 2 H2O2  (cytosol_0)
   Genes: Sporosarcina_sp._MAG_02__testmultiplegenomes.RAST.CDS.2010 or (Sporosarcina_sp._MAG_02__testmultiplegenomes.RAST.CDS.1926 or Sporosarcina_sp._MAG_02__testmultiplegenomes.RAST.CDS.858 or Sporosarcina_sp._MAG_02__testmultiplegenomes.RAST.CDS.1201)

3. Glycerate NAD plus oxidoreductase, EC 1.1.1.60
   NAD + Glycerate <-> NADH + H+ + Tartronate semialdehyde  (cytosol_0)
   Genes: Sporosarcina_sp._MAG_02__testmultiplegenomes.RAST.CDS.1026 or Sporosarcina_sp._MAG_02__testmultiplegenomes.RAST.CDS.315 or Sporosarcina_sp._MAG_02__testmultiplegenomes.RAST.CDS.1027

4. Glycerate NADP plus oxidoreductase, EC 1.1.1.60
   NADP + Glycerate <-> NADPH + H+ + Tartronate semialdehyde  (cytosol_0)
   Genes: Sporosarcina_sp._MAG_02__testmultiplegenomes.RAST.CDS.1026 or Sporosarcina_sp._MAG_02__testmultiplegenomes.RAST.CDS.1027 or Sporosarcina_sp._MAG_02__testmultiplegenomes.RAST.CDS.315

5. Glycolate oxygen 2 oxidoreductase, EC 1.1.3.15
   O2 + Glycolate -> H2O2 + Glyoxalate  (cytosol_0)
   Genes: Sporosarcina_sp._MAG_02__testmultiplegenomes.RAST.CDS.744

6. 10-Formyltetrahydrofolate amidohydrolase, EC 3.5.1.10
   H2O + 10-Formyltetrahydrofolate -> Formate + H+ + Tetrahydrofolate  (cytosol_0)
   Genes: Sporosarcina_sp._MAG_02__testmultiplegenomes.RAST.CDS.41

7. L-Glutamate:ferredoxin oxidoreductase (transaminating), EC 1.4.7.1
   2 L-Glutamate + 2 Oxidizedferredoxin <-> 2-Oxoglutarate + L-Glutamine + 2 H+ + 2 Reducedferredoxin  (cytosol_0)
   Genes: Sporosarcina_sp._MAG_02__testmultiplegenomes.RAST.CDS.1462

Genes: Sporosarcina_sp._MAG_02__testmultiplegenomes.RAST.CDS.2724, Sporosarcina_sp._MAG_02__testmultiplegenomes.RAST.CDS.2010, Sporosarcina_sp._MAG_02__testmultiplegenomes.RAST.CDS.1926, Sporosarcina_sp._MAG_02__testmultiplegenomes.RAST.CDS.858, Sporosarcina_sp._MAG_02__testmultiplegenomes.RAST.CDS.1201, Sporosarcina_sp._MAG_02__testmultiplegenomes.RAST.CDS.1026, Sporosarcina_sp._MAG_02__testmultiplegenomes.RAST.CDS.315, Sporosarcina_sp._MAG_02__testmultiplegenomes.RAST.CDS.1027, Sporosarcina_sp._MAG_02__testmultiplegenomes.RAST.CDS.744, Sporosarcina_sp._MAG_02__testmultiplegenomes.RAST.CDS.41, Sporosarcina_sp._MAG_02__testmultiplegenomes.RAST.CDS.1462

Subsystem: Glyoxylate and dicarboxylate metabolism